One subsystem of AGORA2 Collinsella aerofaciens ERR2230078, a genome-scale metabolic model of Collinsella aerofaciens ERR2230078, version 2.01: 120 reactions and 88 genes.

1. 4-aminobenzoic acid transport via proton symport
   4-Aminobenzoate [extracellular space] + H+ [extracellular space] => 4-Aminobenzoate [cytosol] + H+ [cytosol]

2. Acetaldehyde Reversible Transport
   Acetaldehyde [extracellular space] <=> Acetaldehyde [cytosol]
   MetaNetX MNXR95212

3. N-acetylglucosamine transport via proton symport irreversible
   N-acetyl-D-glucosamine [extracellular space] + H+ [extracellular space] => N-acetyl-D-glucosamine [cytosol] + H+ [cytosol]

4. N-Acetyl-D-glucosamine transport via PEP:Pyr PTS, EC 2.7.1.69
   N-acetyl-D-glucosamine [extracellular space] + Phosphoenolpyruvate [cytosol] => N-acetyl-D-glucosamine 6-phosphate(2-) [cytosol] + Pyruvate [cytosol]
   Genes: ERR2230078.contigs.RAST.CDS.1131 and unknown genes and ERR2230078.contigs.RAST.CDS.1132
   MetaNetX MNXR81468

5. N-acetylneuraminic acid uptake via ABC transporter
   N-acetylneuraminate [extracellular space] + ATP [cytosol] + H2O [cytosol] => N-acetylneuraminate [cytosol] + ADP [cytosol] + H+ [cytosol] + phosphate [cytosol]

6. acetate transporter
   Acetate [extracellular space] <=> Acetate [cytosol]

7. adenine transport in via proton symport
   Adenine [extracellular space] + H+ [extracellular space] => Adenine [cytosol] + H+ [cytosol]

8. Adenosylcobalamin transport via ABC system
   Adenosylcobalamin [extracellular space] + ATP [cytosol] + H2O [cytosol] => Adenosylcobalamin [cytosol] + ADP [cytosol] + H+ [cytosol] + phosphate [cytosol]
   Genes: ERR2230078.contigs.RAST.CDS.1140 and ERR2230078.contigs.RAST.CDS.1139 and ERR2230078.contigs.RAST.CDS.1141
   MetaNetX MNXR79875

9. L-alanyl-L-aspartate transport via ABC system
   L-alanyl-L-aspartate [extracellular space] + ATP [cytosol] + H2O [cytosol] => ADP [cytosol] + L-alanyl-L-aspartate [cytosol] + H+ [cytosol] + phosphate [cytosol]
   Genes: (ERR2230078.contigs.RAST.CDS.828 or ERR2230078.contigs.RAST.CDS.811) or ERR2230078.contigs.RAST.CDS.827 or (ERR2230078.contigs.RAST.CDS.808 or ERR2230078.contigs.RAST.CDS.824)
   MetaNetX MNXR66728

10. L-alanyl-L-glutamine transport via ABC system
   L-alanyl-L-glutamine [extracellular space] + ATP [cytosol] + H2O [cytosol] => ADP [cytosol] + L-alanyl-L-glutamine [cytosol] + H+ [cytosol] + phosphate [cytosol]
   Genes: (ERR2230078.contigs.RAST.CDS.811 or ERR2230078.contigs.RAST.CDS.828) or ERR2230078.contigs.RAST.CDS.827 or (ERR2230078.contigs.RAST.CDS.808 or ERR2230078.contigs.RAST.CDS.824)
   MetaNetX MNXR66733

11. L-alanyl-L-glutamate transport via ABC system
   L-alanyl-L-glutamate [extracellular space] + ATP [cytosol] + H2O [cytosol] => ADP [cytosol] + L-alanyl-L-glutamate [cytosol] + H+ [cytosol] + phosphate [cytosol]
   Genes: (ERR2230078.contigs.RAST.CDS.828 or ERR2230078.contigs.RAST.CDS.811) or ERR2230078.contigs.RAST.CDS.827 or (ERR2230078.contigs.RAST.CDS.824 or ERR2230078.contigs.RAST.CDS.808)
   MetaNetX MNXR27782

12. L-alanylglycine transport via ABC system
   L-alanylglycine [extracellular space] + ATP [cytosol] + H2O [cytosol] => ADP [cytosol] + L-alanylglycine [cytosol] + H+ [cytosol] + phosphate [cytosol]
   Genes: (ERR2230078.contigs.RAST.CDS.811 or ERR2230078.contigs.RAST.CDS.828) or ERR2230078.contigs.RAST.CDS.827 or (ERR2230078.contigs.RAST.CDS.824 or ERR2230078.contigs.RAST.CDS.808)
   MetaNetX MNXR66734

13. L-alanyl-L-histidine transport via ABC system
   L-alanyl-L-histidine [extracellular space] + ATP [cytosol] + H2O [cytosol] => ADP [cytosol] + L-alanyl-L-histidine [cytosol] + H+ [cytosol] + phosphate [cytosol]
   Genes: (ERR2230078.contigs.RAST.CDS.828 or ERR2230078.contigs.RAST.CDS.811) or ERR2230078.contigs.RAST.CDS.827 or (ERR2230078.contigs.RAST.CDS.824 or ERR2230078.contigs.RAST.CDS.808)
   MetaNetX MNXR66735

14. L-alanyl-L-leucine transport via ABC system
   L-alanyl-L-leucine [extracellular space] + ATP [cytosol] + H2O [cytosol] => ADP [cytosol] + L-alanyl-L-leucine [cytosol] + H+ [cytosol] + phosphate [cytosol]
   Genes: (ERR2230078.contigs.RAST.CDS.828 or ERR2230078.contigs.RAST.CDS.811) or ERR2230078.contigs.RAST.CDS.827 or (ERR2230078.contigs.RAST.CDS.824 or ERR2230078.contigs.RAST.CDS.808)
   MetaNetX MNXR66736

15. L-alanyl-L-threonine transport via ABC system
   L-alanyl-L-threonine [extracellular space] + ATP [cytosol] + H2O [cytosol] => ADP [cytosol] + L-alanyl-L-threonine [cytosol] + H+ [cytosol] + phosphate [cytosol]
   Genes: (ERR2230078.contigs.RAST.CDS.828 or ERR2230078.contigs.RAST.CDS.811) or ERR2230078.contigs.RAST.CDS.827 or (ERR2230078.contigs.RAST.CDS.808 or ERR2230078.contigs.RAST.CDS.824)
   MetaNetX MNXR79909

16. L-Alanine Reversible Transport via Proton Symport
   L-alanine [extracellular space] + H+ [extracellular space] <=> L-alanine [cytosol] + H+ [cytosol]
   MetaNetX MNXR95704

17. arbutin transport via PEP:Pyr PTS
   Arbutin [extracellular space] + Phosphoenolpyruvate [cytosol] => Arbutin 6-phosphate [cytosol] + Pyruvate [cytosol]
   Genes: ERR2230078.contigs.RAST.CDS.1131 and (ERR2230078.contigs.RAST.CDS.104 or ERR2230078.contigs.RAST.CDS.1578 or ERR2230078.contigs.RAST.CDS.1369 or ERR2230078.contigs.RAST.CDS.1357) and (ERR2230078.contigs.RAST.CDS.1357 or ERR2230078.contigs.RAST.CDS.1369 or ERR2230078.contigs.RAST.CDS.104 or ERR2230078.contigs.RAST.CDS.1578) and (ERR2230078.contigs.RAST.CDS.1369 or ERR2230078.contigs.RAST.CDS.1578 or ERR2230078.contigs.RAST.CDS.104 or ERR2230078.contigs.RAST.CDS.1357) and ERR2230078.contigs.RAST.CDS.1132
   MetaNetX MNXR27756

18. L-arabinose transport via ABC system, EC 3.6.3.17
   L-arabinose [extracellular space] + ATP [cytosol] + H2O [cytosol] => ADP [cytosol] + L-arabinose [cytosol] + H+ [cytosol] + phosphate [cytosol]
   Genes: (ERR2230078.contigs.RAST.CDS.205 and ERR2230078.contigs.RAST.CDS.206 and ERR2230078.contigs.RAST.CDS.207) or ERR2230078.contigs.RAST.CDS.208
   MetaNetX MNXR774

19. L-asparagine reversible transport via proton symport
   L-asparagine [extracellular space] + H+ [extracellular space] <=> L-asparagine [cytosol] + H+ [cytosol]
   MetaNetX MNXR849

20. L-aspartate reversible transport via proton symport
   L-aspartate [extracellular space] + H+ [extracellular space] <=> L-aspartate [cytosol] + H+ [cytosol]
   MetaNetX MNXR873

21. Biotin transport via ABC system
   ATP [cytosol] + Biotin [extracellular space] + H2O [cytosol] => ADP [cytosol] + Biotin [cytosol] + H+ [cytosol] + phosphate [cytosol]
   MetaNetX MNXR27598

22. Calcium transport via proton antiport, irreversible
   calcium(2+) [extracellular space] + H+ [cytosol] => calcium(2+) [cytosol] + H+ [extracellular space]
   MetaNetX MNXR1036

23. Cob(1)alamin transport via ABC system, EC 3.6.3.33
   ATP [cytosol] + Cob(I)alamin [extracellular space] + H2O [cytosol] => ADP [cytosol] + Cob(I)alamin [cytosol] + H+ [cytosol] + phosphate [cytosol]
   Genes: ERR2230078.contigs.RAST.CDS.1140 and unknown gene and ERR2230078.contigs.RAST.CDS.1139 and ERR2230078.contigs.RAST.CDS.1141
   MetaNetX MNXR81871

24. Cob(II)alamin transport via ABC system
   ATP [cytosol] + Cob(II)alamin [extracellular space] + H2O [cytosol] => ADP [cytosol] + Cob(II)alamin [cytosol] + H+ [cytosol] + phosphate [cytosol]
   Genes: ERR2230078.contigs.RAST.CDS.1141 and ERR2230078.contigs.RAST.CDS.1139 and ERR2230078.contigs.RAST.CDS.1140
   MetaNetX MNXR79901

25. cadmium transport out via ABC system, EC 3.6.3.3, 3.6.3.46
   ATP [cytosol] + Cadmium [cytosol] + H2O [cytosol] => ADP [cytosol] + Cadmium [extracellular space] + H+ [cytosol] + phosphate [cytosol]
   Genes: ERR2230078.contigs.RAST.CDS.1349 or ERR2230078.contigs.RAST.CDS.167 or ERR2230078.contigs.RAST.CDS.932
   MetaNetX MNXR19981

26. L-cysteinylglycine transport via ABC system
   ATP [cytosol] + L-cysteinylglycine [extracellular space] + H2O [cytosol] => ADP [cytosol] + L-cysteinylglycine [cytosol] + H+ [cytosol] + phosphate [cytosol]
   Genes: (ERR2230078.contigs.RAST.CDS.811 or ERR2230078.contigs.RAST.CDS.828) or ERR2230078.contigs.RAST.CDS.827 or (ERR2230078.contigs.RAST.CDS.808 or ERR2230078.contigs.RAST.CDS.824)
   MetaNetX MNXR1130

27. CO2 Transporter via Diffusion
   CO2 [extracellular space] <=> CO2 [cytosol]
   MetaNetX MNXR96810

28. cobalt transport in/out via permease (no H+)
   Co2+ [cytosol] <=> Co2+ [extracellular space]
   MetaNetX MNXR82021

29. L-cysteine reversible transport via proton symport
   L-cysteine [extracellular space] + H+ [extracellular space] <=> L-cysteine [cytosol] + H+ [cytosol]

30. M-diaminopimelic acid ABC transport
   meso-2,6-Diaminoheptanedioate [extracellular space] + ATP [cytosol] + H2O [cytosol] => meso-2,6-Diaminoheptanedioate [cytosol] + ADP [cytosol] + H+ [cytosol] + phosphate [cytosol]
   MetaNetX MNXR1433

31. 2-dehydro-3-deoxy-D-gluconate transport via proton symport, reversible
   2-Dehydro-3-deoxy-D-gluconate [extracellular space] + H+ [extracellular space] <=> 2-Dehydro-3-deoxy-D-gluconate [cytosol] + H+ [cytosol]
   Genes: ERR2230078.contigs.RAST.CDS.1805 or ERR2230078.contigs.RAST.CDS.1035
   MetaNetX MNXR1483

32. D-Lactate Transport via Proton Symport
   H+ [extracellular space] + D-lactate [extracellular space] <=> H+ [cytosol] + D-lactate [cytosol]
   MetaNetX MNXR97838

33. ethanol reversible transport via proton symport
   Ethanol [extracellular space] + H+ [extracellular space] <=> Ethanol [cytosol] + H+ [cytosol]

34. iron (II) transport via ABC system
   ATP [cytosol] + Fe2+ [extracellular space] + H2O [cytosol] => ADP [cytosol] + Fe2+ [cytosol] + H+ [cytosol] + phosphate [cytosol]
   Genes: ERR2230078.contigs.RAST.CDS.1604 or ERR2230078.contigs.RAST.CDS.1304
   MetaNetX MNXR2211

35. iron (III) transport via ABC system, EC 3.6.3.30
   ATP [cytosol] + Fe3+ [extracellular space] + H2O [cytosol] => ADP [cytosol] + Fe3+ [cytosol] + H+ [cytosol] + phosphate [cytosol]
   MetaNetX MNXR2227

36. Folate Transport via Proton Symport
   Folate [extracellular space] + H+ [extracellular space] <=> Folate [cytosol] + H+ [cytosol]
   MetaNetX MNXR99612

37. formate transport in via proton symport
   Formate [extracellular space] + H+ [extracellular space] <=> Formate [cytosol] + H+ [cytosol]
   Genes: ERR2230078.contigs.RAST.CDS.620
   MetaNetX MNXR2278

38. D-fructose transport via PEP:Pyr PTS
   D-Fructose [extracellular space] + Phosphoenolpyruvate [cytosol] => D-Fructose 1-phosphate [cytosol] + Pyruvate [cytosol]
   Genes: ERR2230078.contigs.RAST.CDS.1131 and (ERR2230078.contigs.RAST.CDS.1130 or ERR2230078.contigs.RAST.CDS.472) and ERR2230078.contigs.RAST.CDS.1132 and (ERR2230078.contigs.RAST.CDS.1130 or ERR2230078.contigs.RAST.CDS.472) and (ERR2230078.contigs.RAST.CDS.1130 or ERR2230078.contigs.RAST.CDS.472)
   MetaNetX MNXR82881

39. Galactitol transport via PEP:Pyr PTS
   galactitol [extracellular space] + Phosphoenolpyruvate [cytosol] => Galactitol 1-phosphate [cytosol] + Pyruvate [cytosol]
   Genes: unknown gene and ERR2230078.contigs.RAST.CDS.1131 and unknown genes and ERR2230078.contigs.RAST.CDS.1132
   MetaNetX MNXR2532

40. D-galactose transport via ABC system, EC 3.6.3.17
   ATP [cytosol] + D-Galactose [extracellular space] + H2O [cytosol] => ADP [cytosol] + D-Galactose [cytosol] + H+ [cytosol] + phosphate [cytosol]
   MetaNetX MNXR50923

41. D-glucosamine transport via PEP:Pyr PTS
   D-Glucosamine [extracellular space] + Phosphoenolpyruvate [cytosol] => D-Glucosamine 6-phosphate [cytosol] + Pyruvate [cytosol]
   Genes: ERR2230078.contigs.RAST.CDS.1132 and ERR2230078.contigs.RAST.CDS.1131
   MetaNetX MNXR2545

42. glucosamine transport (proton symport)
   D-Glucosamine [extracellular space] + H+ [extracellular space] <=> D-Glucosamine [cytosol] + H+ [cytosol]

43. D-glucose transport via ABC system, EC 3.6.3.17
   ATP [cytosol] + D-glucose [extracellular space] + H2O [cytosol] => ADP [cytosol] + D-glucose [cytosol] + H+ [cytosol] + phosphate [cytosol]
   Genes: (ERR2230078.contigs.RAST.CDS.207 and ERR2230078.contigs.RAST.CDS.205 and ERR2230078.contigs.RAST.CDS.206) or ERR2230078.contigs.RAST.CDS.208
   MetaNetX MNXR93922

44. D-glucose transport via PEP:Pyr PTS
   D-glucose [extracellular space] + Phosphoenolpyruvate [cytosol] => D-Glucose 6-phosphate [cytosol] + Pyruvate [cytosol]
   Genes: unknown genes and ERR2230078.contigs.RAST.CDS.1131 and ERR2230078.contigs.RAST.CDS.1132 and unknown gene) or ((ERR2230078.contigs.RAST.CDS.939 or ERR2230078.contigs.RAST.CDS.202) and (ERR2230078.contigs.RAST.CDS.939 or ERR2230078.contigs.RAST.CDS.202))
   MetaNetX MNXR93928

45. L-glutamine transport via ABC system, EC 3.6.3.21
   ATP [cytosol] + L-glutamine [extracellular space] + H2O [cytosol] => ADP [cytosol] + L-glutamine [cytosol] + H+ [cytosol] + phosphate [cytosol]
   Genes: unknown genes and (ERR2230078.contigs.RAST.CDS.1229 or ERR2230078.contigs.RAST.CDS.1759)
   MetaNetX MNXR2704

46. L-glutamate transport via proton symport, reversible
   L-glutamate [extracellular space] + H+ [extracellular space] <=> L-glutamate [cytosol] + H+ [cytosol]
   MetaNetX MNXR31615

47. Glycyl-L-asparagine transport via ABC system
   ATP [cytosol] + Glycyl-L-asparagine [extracellular space] + H2O [cytosol] => ADP [cytosol] + Glycyl-L-asparagine [cytosol] + H+ [cytosol] + phosphate [cytosol]
   Genes: (ERR2230078.contigs.RAST.CDS.828 or ERR2230078.contigs.RAST.CDS.811) or ERR2230078.contigs.RAST.CDS.827 or (ERR2230078.contigs.RAST.CDS.808 or ERR2230078.contigs.RAST.CDS.824)
   MetaNetX MNXR66738

48. Glycyl-L-aspartate transport via ABC system
   ATP [cytosol] + Glycyl-L-aspartate [extracellular space] + H2O [cytosol] => ADP [cytosol] + Glycyl-L-aspartate [cytosol] + H+ [cytosol] + phosphate [cytosol]
   Genes: (ERR2230078.contigs.RAST.CDS.811 or ERR2230078.contigs.RAST.CDS.828) or ERR2230078.contigs.RAST.CDS.827 or (ERR2230078.contigs.RAST.CDS.824 or ERR2230078.contigs.RAST.CDS.808)
   MetaNetX MNXR66732

49. Gly-Cys ABC transporter
   ATP [cytosol] + Gly-Cys [extracellular space] + H2O [cytosol] => ADP [cytosol] + Gly-Cys [cytosol] + H+ [cytosol] + phosphate [cytosol]
   Genes: (ERR2230078.contigs.RAST.CDS.828 or ERR2230078.contigs.RAST.CDS.811) or ERR2230078.contigs.RAST.CDS.827 or (ERR2230078.contigs.RAST.CDS.824 or ERR2230078.contigs.RAST.CDS.808)
   MetaNetX MNXR29608

50. Glycerol Transport via Channel
   Glycerol [cytosol] <=> Glycerol [extracellular space]
   Genes: ERR2230078.contigs.RAST.CDS.898
   MetaNetX MNXR100343

51. Glycyl-L-glutamine transport via ABC system
   ATP [cytosol] + Glycyl-L-glutamine [extracellular space] + H2O [cytosol] => ADP [cytosol] + Glycyl-L-glutamine [cytosol] + H+ [cytosol] + phosphate [cytosol]
   Genes: (ERR2230078.contigs.RAST.CDS.828 or ERR2230078.contigs.RAST.CDS.811) or ERR2230078.contigs.RAST.CDS.827 or (ERR2230078.contigs.RAST.CDS.808 or ERR2230078.contigs.RAST.CDS.824)
   MetaNetX MNXR66739

52. Glycyl-L-glutamate transport via ABC system
   ATP [cytosol] + Glycyl-L-glutamate [extracellular space] + H2O [cytosol] => ADP [cytosol] + Glycyl-L-glutamate [cytosol] + H+ [cytosol] + phosphate [cytosol]
   Genes: (ERR2230078.contigs.RAST.CDS.828 or ERR2230078.contigs.RAST.CDS.811) or ERR2230078.contigs.RAST.CDS.827 or (ERR2230078.contigs.RAST.CDS.824 or ERR2230078.contigs.RAST.CDS.808)
   MetaNetX MNXR66729

53. Transport of Glycylleucine by the Apical Pept1 Amino Acid Transporters
   Glycylleucine [extracellular space] + H+ [extracellular space] => Glycylleucine [cytosol] + H+ [cytosol]
   Genes: (ERR2230078.contigs.RAST.CDS.811 or ERR2230078.contigs.RAST.CDS.828) or ERR2230078.contigs.RAST.CDS.827 or (ERR2230078.contigs.RAST.CDS.808 or ERR2230078.contigs.RAST.CDS.824)
   MetaNetX MNXR100350

54. Glycyl-L-methionine transport via ABC system
   ATP [cytosol] + Glycyl-L-methionine [extracellular space] + H2O [cytosol] => ADP [cytosol] + Glycyl-L-methionine [cytosol] + H+ [cytosol] + phosphate [cytosol]
   Genes: (ERR2230078.contigs.RAST.CDS.828 or ERR2230078.contigs.RAST.CDS.811) or ERR2230078.contigs.RAST.CDS.827 or (ERR2230078.contigs.RAST.CDS.824 or ERR2230078.contigs.RAST.CDS.808)
   MetaNetX MNXR66730

55. Glycyl-L-phenylalanine transport via ABC system
   ATP [cytosol] + Glycylphenylalanine [extracellular space] + H2O [cytosol] => ADP [cytosol] + Glycylphenylalanine [cytosol] + H+ [cytosol] + phosphate [cytosol]
   Genes: (ERR2230078.contigs.RAST.CDS.811 or ERR2230078.contigs.RAST.CDS.828) or ERR2230078.contigs.RAST.CDS.827 or (ERR2230078.contigs.RAST.CDS.808 or ERR2230078.contigs.RAST.CDS.824)
   MetaNetX MNXR29610

56. Glycyl-L-proline transport via ABC system
   ATP [cytosol] + Glycylproline [extracellular space] + H2O [cytosol] => ADP [cytosol] + Glycylproline [cytosol] + H+ [cytosol] + phosphate [cytosol]
   Genes: (ERR2230078.contigs.RAST.CDS.828 or ERR2230078.contigs.RAST.CDS.811) or ERR2230078.contigs.RAST.CDS.827 or (ERR2230078.contigs.RAST.CDS.808 or ERR2230078.contigs.RAST.CDS.824)
   MetaNetX MNXR27780

57. Glycyl-L-tyrosine transport via ABC system
   ATP [cytosol] + Glycyl-L-tyrosine [extracellular space] + H2O [cytosol] => ADP [cytosol] + Glycyl-L-tyrosine [cytosol] + H+ [cytosol] + phosphate [cytosol]
   Genes: (ERR2230078.contigs.RAST.CDS.828 or ERR2230078.contigs.RAST.CDS.811) or ERR2230078.contigs.RAST.CDS.827 or (ERR2230078.contigs.RAST.CDS.808 or ERR2230078.contigs.RAST.CDS.824)
   MetaNetX MNXR29611

58. Glycine Reversible Transport via Proton Symport
   Glycine [extracellular space] + H+ [extracellular space] <=> Glycine [cytosol] + H+ [cytosol]
   MetaNetX MNXR100368

59. guanine transport in via proton symport
   Guanine [extracellular space] + H+ [extracellular space] => Guanine [cytosol] + H+ [cytosol]

60. H2O Transport via Diffusion
   H2O [extracellular space] <=> H2O [cytosol]
   MetaNetX MNXR98641

61. hydrogen transport
   Hydrogen [cytosol] <=> Hydrogen [extracellular space]
   MetaNetX MNXR69200

62. Heme transport via ABC system, EC 3.6.3.41
   ATP [cytosol] + H2O [cytosol] + Protoheme [extracellular space] => ADP [cytosol] + H+ [cytosol] + Protoheme [cytosol] + phosphate [cytosol]
   MetaNetX MNXR76153

63. Mercury (Hg+2) ABC transporter
   ATP [cytosol] + H2O [cytosol] + Hg2+ [cytosol] => ADP [cytosol] + H+ [cytosol] + Hg2+ [extracellular space] + phosphate [cytosol]
   Genes: ERR2230078.contigs.RAST.CDS.167 or ERR2230078.contigs.RAST.CDS.1349 or ERR2230078.contigs.RAST.CDS.932
   MetaNetX MNXR2956

64. H+/K+ Gastric/Non-Gastric P-ATPase And ABC ATPase, EC 3.6.3.10, 3.6.3.12
   ATP [cytosol] + H2O [cytosol] + potassium [extracellular space] => ADP [cytosol] + H+ [extracellular space] + potassium [cytosol] + phosphate [cytosol]
   Genes: ERR2230078.contigs.RAST.CDS.1310 or ERR2230078.contigs.RAST.CDS.1309 or ERR2230078.contigs.RAST.CDS.1311
   MetaNetX MNXR100657

65. potassium transport via uniport reversible (facilitated diffusion)
   potassium [extracellular space] <=> potassium [cytosol]
   MetaNetX MNXR3189

66. Zinc transport out via antiport
   H+ [extracellular space] + potassium [extracellular space] + Zinc [cytosol] <=> H+ [cytosol] + potassium [cytosol] + Zinc [extracellular space]
   MetaNetX MNXR27629

67. Hypoxanthine Transport
   Hypoxanthine [extracellular space] <=> Hypoxanthine [cytosol]
   Genes: ERR2230078.contigs.RAST.CDS.93
   MetaNetX MNXR100749

68. L-isoleucine transport via ABC system
   ATP [cytosol] + H2O [cytosol] + L-isoleucine [extracellular space] => ADP [cytosol] + H+ [cytosol] + L-isoleucine [cytosol] + phosphate [cytosol]
   Genes: ERR2230078.contigs.RAST.CDS.1023 or (ERR2230078.contigs.RAST.CDS.1027 or ERR2230078.contigs.RAST.CDS.1028) or ERR2230078.contigs.RAST.CDS.1025 or ERR2230078.contigs.RAST.CDS.1024 or ERR2230078.contigs.RAST.CDS.1026
   MetaNetX MNXR3094

69. L-isoleucine reversible transport via proton symport
   H+ [extracellular space] + L-isoleucine [extracellular space] <=> H+ [cytosol] + L-isoleucine [cytosol]
   Genes: ERR2230078.contigs.RAST.CDS.622
   MetaNetX MNXR3095

70. Inulin import through ABC transport system
   ATP [cytosol] + H2O [cytosol] + Chicory inulin [extracellular space] => ADP [cytosol] + H+ [cytosol] + Chicory inulin [cytosol] + phosphate [cytosol]

71. Lactose transport via PEP:Pyr PTS, EC 2.8.3.1
   Lactose [extracellular space] + Phosphoenolpyruvate [cytosol] => Lactose 6-phosphate [cytosol] + Pyruvate [cytosol]
   Genes: (ERR2230078.contigs.RAST.CDS.1839 or ERR2230078.contigs.RAST.CDS.1843 or ERR2230078.contigs.RAST.CDS.1845) or ERR2230078.contigs.RAST.CDS.1837 or (ERR2230078.contigs.RAST.CDS.1843 or ERR2230078.contigs.RAST.CDS.1845 or ERR2230078.contigs.RAST.CDS.1839)
   MetaNetX MNXR3198

72. L-leucine transport via ABC system
   ATP [cytosol] + H2O [cytosol] + L-leucine [extracellular space] => ADP [cytosol] + H+ [cytosol] + L-leucine [cytosol] + phosphate [cytosol]
   Genes: ERR2230078.contigs.RAST.CDS.1023 or (ERR2230078.contigs.RAST.CDS.1028 or ERR2230078.contigs.RAST.CDS.1027) or ERR2230078.contigs.RAST.CDS.1025 or ERR2230078.contigs.RAST.CDS.1024 or ERR2230078.contigs.RAST.CDS.1026
   MetaNetX MNXR3222

73. L-leucine reversible transport via proton symport
   H+ [extracellular space] + L-leucine [extracellular space] <=> H+ [cytosol] + L-leucine [cytosol]
   Genes: ERR2230078.contigs.RAST.CDS.622
   MetaNetX MNXR3223

74. L-lysine reversible transport via proton symport
   H+ [extracellular space] + L-lysine [extracellular space] <=> H+ [cytosol] + L-lysine [cytosol]
   MetaNetX MNXR3355

75. L-Lactate Reversible Transport via Proton Symport
   H+ [extracellular space] + L-lactate [extracellular space] <=> H+ [cytosol] + L-lactate [cytosol]
   MetaNetX MNXR101277

76. Maltotriose transport via ABC system, EC 3.6.3
   ATP [cytosol] + H2O [cytosol] + maltotriose [extracellular space] => ADP [cytosol] + H+ [cytosol] + maltotriose [cytosol] + phosphate [cytosol]
   MetaNetX MNXR55689

77. maltose transport via ABC system, EC 3.6.3.19
   ATP [cytosol] + H2O [cytosol] + Maltose [extracellular space] => ADP [cytosol] + H+ [cytosol] + Maltose [cytosol] + phosphate [cytosol]
   Genes: (ERR2230078.contigs.RAST.CDS.207 and ERR2230078.contigs.RAST.CDS.206 and ERR2230078.contigs.RAST.CDS.205) or ERR2230078.contigs.RAST.CDS.208
   MetaNetX MNXR3403

78. maltose transport via PEP:Pyr PTS
   Maltose [extracellular space] + Phosphoenolpyruvate [cytosol] => Maltose 6-phosphate [cytosol] + Pyruvate [cytosol]
   Genes: ERR2230078.contigs.RAST.CDS.1131 and (ERR2230078.contigs.RAST.CDS.939 or ERR2230078.contigs.RAST.CDS.202) and (ERR2230078.contigs.RAST.CDS.939 or ERR2230078.contigs.RAST.CDS.202) and ERR2230078.contigs.RAST.CDS.1132
   MetaNetX MNXR3404

79. mannose transport via ABC transporter
   ATP [cytosol] + H2O [cytosol] + D-Mannose [extracellular space] => ADP [cytosol] + H+ [cytosol] + D-Mannose [cytosol] + phosphate [cytosol]

80. D-mannose transport via PEP:Pyr PTS
   D-Mannose [extracellular space] + Phosphoenolpyruvate [cytosol] => D-Mannose 6-phosphate [cytosol] + Pyruvate [cytosol]
   Genes: (ERR2230078.contigs.RAST.CDS.138 or ERR2230078.contigs.RAST.CDS.349 or ERR2230078.contigs.RAST.CDS.433) or (ERR2230078.contigs.RAST.CDS.1131 and (ERR2230078.contigs.RAST.CDS.467 or ERR2230078.contigs.RAST.CDS.350 or ERR2230078.contigs.RAST.CDS.432 or ERR2230078.contigs.RAST.CDS.139) and ERR2230078.contigs.RAST.CDS.1132 and (ERR2230078.contigs.RAST.CDS.141 or ERR2230078.contigs.RAST.CDS.467 or ERR2230078.contigs.RAST.CDS.121 or ERR2230078.contigs.RAST.CDS.431) and (ERR2230078.contigs.RAST.CDS.431 or ERR2230078.contigs.RAST.CDS.140 or ERR2230078.contigs.RAST.CDS.467 or ERR2230078.contigs.RAST.CDS.121))
   MetaNetX MNXR3429

81. L-methionyl-L-alanine transport via ABC system
   ATP [cytosol] + H2O [cytosol] + L-methionyl-L-alanine [extracellular space] => ADP [cytosol] + H+ [cytosol] + L-methionyl-L-alanine [cytosol] + phosphate [cytosol]
   Genes: (ERR2230078.contigs.RAST.CDS.811 or ERR2230078.contigs.RAST.CDS.828) or ERR2230078.contigs.RAST.CDS.827 or (ERR2230078.contigs.RAST.CDS.824 or ERR2230078.contigs.RAST.CDS.808)
   MetaNetX MNXR79907

82. L-methionine reversible transport via proton symport
   H+ [extracellular space] + L-methionine [extracellular space] <=> H+ [cytosol] + L-methionine [cytosol]

83. magnesium transport via ABC system, EC 3.6.3.2
   ATP [cytosol] + H2O [cytosol] + magnesium [extracellular space] => ADP [cytosol] + H+ [cytosol] + magnesium [cytosol] + phosphate [cytosol]
   MetaNetX MNXR3513

84. Menaquinone secretion (menaquinone 7)
   Menaquinone 7 [extracellular space] => Menaquinone 7 [cytosol]
   MetaNetX MNXR80882

85. mannitol transport via PEP:Pyr PTS
   D-Mannitol [extracellular space] + Phosphoenolpyruvate [cytosol] => D-Mannitol 1-phosphate [cytosol] + Pyruvate [cytosol]
   Genes: unknown genes and ERR2230078.contigs.RAST.CDS.1132 and ERR2230078.contigs.RAST.CDS.1131
   MetaNetX MNXR38088

86. manganese transport in via proton symport
   H+ [extracellular space] + Mn2+ [extracellular space] => H+ [cytosol] + Mn2+ [cytosol]
   Genes: ERR2230078.contigs.RAST.CDS.180 or ERR2230078.contigs.RAST.CDS.923
   MetaNetX MNXR69476

87. Nicotinic acid transport by proton symport reversible
   H+ [cytosol] + Nicotinate [cytosol] <=> H+ [extracellular space] + Nicotinate [extracellular space]

88. Sodium Proton Antiporter (H:Na Is 1:1)
   H+ [extracellular space] + Sodium [cytosol] <=> H+ [cytosol] + Sodium [extracellular space]
   Genes: ERR2230078.contigs.RAST.CDS.323
   MetaNetX MNXR101803

89. Transport of Ammonium ion, EC 3.2.1.18
   Ammonium [extracellular space] <=> Ammonium [cytosol]
   MetaNetX MNXR82602

90. nitrate transport via ABC system
   ATP [cytosol] + H2O [cytosol] + Nitrate [extracellular space] => ADP [cytosol] + H+ [cytosol] + Nitrate [cytosol] + phosphate [cytosol]
   Genes: ERR2230078.contigs.RAST.CDS.943
   MetaNetX MNXR19979

91. O2 transport in via diffusion
   O2 [extracellular space] => O2 [cytosol]

92. Lead (Pb+2) ABC transporter
   ATP [cytosol] + H2O [cytosol] + Lead [cytosol] => ADP [cytosol] + H+ [cytosol] + Lead [extracellular space] + phosphate [cytosol]
   Genes: ERR2230078.contigs.RAST.CDS.167 or ERR2230078.contigs.RAST.CDS.1349 or ERR2230078.contigs.RAST.CDS.932
   MetaNetX MNXR94339

93. phosphate transport via ABC system, EC 3.6.3.27
   ATP [cytosol] + H2O [cytosol] + phosphate [extracellular space] => ADP [cytosol] + H+ [cytosol] + 2 phosphate [cytosol]
   Genes: (ERR2230078.contigs.RAST.CDS.174 or ERR2230078.contigs.RAST.CDS.674) and (ERR2230078.contigs.RAST.CDS.882 or ERR2230078.contigs.RAST.CDS.171 or ERR2230078.contigs.RAST.CDS.671) and (ERR2230078.contigs.RAST.CDS.672 or ERR2230078.contigs.RAST.CDS.172) and (ERR2230078.contigs.RAST.CDS.673 or ERR2230078.contigs.RAST.CDS.173)
   MetaNetX MNXR4293

94. Transport of Orthophosphate, EC 3.2.1.18
   H+ [extracellular space] + phosphate [extracellular space] <=> H+ [cytosol] + phosphate [cytosol]
   Genes: ERR2230078.contigs.RAST.CDS.663
   MetaNetX MNXR4295

95. Pantothenate transport via ECF transporter
   ATP [cytosol] + H2O [cytosol] + (R)-Pantothenate [extracellular space] => ADP [cytosol] + H+ [cytosol] + phosphate [cytosol] + (R)-Pantothenate [cytosol]

96. Diphosphate export via proton symport
   H+ [cytosol] + Diphosphate [cytosol] => H+ [extracellular space] + Diphosphate [extracellular space]
   Genes: ERR2230078.contigs.RAST.CDS.663
   MetaNetX MNXR29077

97. L-Proline Reversible Transport via Proton Symport
   H+ [extracellular space] + L-proline [extracellular space] <=> H+ [cytosol] + L-proline [cytosol]
   MetaNetX MNXR103211

98. Pyridoxamine transport via ECF transporter
   ATP [cytosol] + H2O [cytosol] + Pyridoxamine [extracellular space] => ADP [cytosol] + H+ [cytosol] + phosphate [cytosol] + Pyridoxamine [cytosol]

99. Pyridoxine transport via ECF transporter
   ATP [cytosol] + H2O [cytosol] + Pyridoxine [extracellular space] => ADP [cytosol] + H+ [cytosol] + phosphate [cytosol] + Pyridoxine [cytosol]

100. riboflavin transport in via proton symport reversible
   H+ [extracellular space] + Riboflavin [extracellular space] <=> H+ [cytosol] + Riboflavin [cytosol]
   Genes: ERR2230078.contigs.RAST.CDS.1725
   MetaNetX MNXR4624

101. salicin transport via PEP:Pyr PTS
   Phosphoenolpyruvate [cytosol] + Salicin [extracellular space] => Pyruvate [cytosol] + Salicin 6-phosphate [cytosol]
   Genes: ERR2230078.contigs.RAST.CDS.1131 and (ERR2230078.contigs.RAST.CDS.104 or ERR2230078.contigs.RAST.CDS.1578 or ERR2230078.contigs.RAST.CDS.1369 or ERR2230078.contigs.RAST.CDS.1357) and (ERR2230078.contigs.RAST.CDS.1357 or ERR2230078.contigs.RAST.CDS.1369 or ERR2230078.contigs.RAST.CDS.1578 or ERR2230078.contigs.RAST.CDS.104) and (ERR2230078.contigs.RAST.CDS.1357 or ERR2230078.contigs.RAST.CDS.104 or ERR2230078.contigs.RAST.CDS.1578 or ERR2230078.contigs.RAST.CDS.1369) and ERR2230078.contigs.RAST.CDS.1132
   MetaNetX MNXR55898

102. D sorbitol transport via PEPPyr PTS
   Phosphoenolpyruvate [cytosol] + D-glucitol [extracellular space] => Pyruvate [cytosol] + D-Sorbitol 6-phosphate [cytosol]
   Genes: unknown gene and ERR2230078.contigs.RAST.CDS.1131 and unknown genes and ERR2230078.contigs.RAST.CDS.1132
   MetaNetX MNXR4785

103. L-serine reversible transport via proton symport
   H+ [extracellular space] + L-serine [extracellular space] <=> H+ [cytosol] + L-serine [cytosol]
   MetaNetX MNXR104352

104. sulfate transport in via proton symport
   H+ [extracellular space] + sulfate [extracellular space] <=> H+ [cytosol] + sulfate [cytosol]
   MetaNetX MNXR4870

105. spermidine transport via ABC system, EC 3.6.3.31
   ATP [cytosol] + H2O [cytosol] + Spermidine [extracellular space] => ADP [cytosol] + H+ [cytosol] + phosphate [cytosol] + Spermidine [cytosol]
   MetaNetX MNXR29075

106. succinate transport via proton symport
   H+ [extracellular space] + Succinate [extracellular space] <=> H+ [cytosol] + Succinate [cytosol]
   MetaNetX MNXR4949

107. sucrose transport via PEP:Pyr PTS, EC 2.7.1.69
   Phosphoenolpyruvate [cytosol] + Sucrose [extracellular space] => Pyruvate [cytosol] + Sucrose 6-phosphate [cytosol]
   Genes: ERR2230078.contigs.RAST.CDS.1131 and (ERR2230078.contigs.RAST.CDS.1079 or ERR2230078.contigs.RAST.CDS.915 or ERR2230078.contigs.RAST.CDS.1086 or ERR2230078.contigs.RAST.CDS.1800) and ERR2230078.contigs.RAST.CDS.1132 and (ERR2230078.contigs.RAST.CDS.915 or ERR2230078.contigs.RAST.CDS.1086 or ERR2230078.contigs.RAST.CDS.1800 or ERR2230078.contigs.RAST.CDS.1079)
   MetaNetX MNXR4963

108. taurine transport via ABC system, EC 3.6.3.36
   ATP [cytosol] + H2O [cytosol] + Taurine [extracellular space] => ADP [cytosol] + H+ [cytosol] + phosphate [cytosol] + Taurine [cytosol]
   Genes: ERR2230078.contigs.RAST.CDS.943
   MetaNetX MNXR4988

109. Thiamine Transport in via Proton Antiport
   H+ [cytosol] + Thiamin [extracellular space] <=> H+ [extracellular space] + Thiamin [cytosol]
   MetaNetX MNXR104829

110. L-threonine reversible transport via proton symport
   H+ [extracellular space] + L-threonine [extracellular space] <=> H+ [cytosol] + L-threonine [cytosol]
   MetaNetX MNXR5067

111. trehalose transport via PEP:Pyr PTS, EC 2.7.1.69
   Phosphoenolpyruvate [cytosol] + Trehalose [extracellular space] => Pyruvate [cytosol] + alpha,alpha-Trehalose 6-phosphate [cytosol]
   Genes: unknown genes and ERR2230078.contigs.RAST.CDS.1132 and ERR2230078.contigs.RAST.CDS.1131
   MetaNetX MNXR5126

112. L-tryptophan reversible transport via proton symport
   H+ [extracellular space] + L-tryptophan [extracellular space] <=> H+ [cytosol] + L-tryptophan [cytosol]
   Genes: ERR2230078.contigs.RAST.CDS.580
   MetaNetX MNXR5145

113. uracil transport in via proton symport
   H+ [extracellular space] + uracil [extracellular space] => H+ [cytosol] + uracil [cytosol]
   Genes: ERR2230078.contigs.RAST.CDS.1543

114. L-valine transport via ABC system
   ATP [cytosol] + H2O [cytosol] + L-valine [extracellular space] => ADP [cytosol] + H+ [cytosol] + phosphate [cytosol] + L-valine [cytosol]
   Genes: ERR2230078.contigs.RAST.CDS.1023 or (ERR2230078.contigs.RAST.CDS.1028 or ERR2230078.contigs.RAST.CDS.1027) or ERR2230078.contigs.RAST.CDS.1025 or ERR2230078.contigs.RAST.CDS.1024 or ERR2230078.contigs.RAST.CDS.1026
   MetaNetX MNXR5322

115. L-valine reversible transport via proton symport
   H+ [extracellular space] + L-valine [extracellular space] <=> H+ [cytosol] + L-valine [cytosol]
   Genes: ERR2230078.contigs.RAST.CDS.622
   MetaNetX MNXR5323

116. xanthine transport in via proton symport
   H+ [extracellular space] + Xanthine [extracellular space] => H+ [cytosol] + Xanthine [cytosol]
   Genes: ERR2230078.contigs.RAST.CDS.1653

117. Y+Lat2 Utilized Transport
   L-arginine [extracellular space] + Ornithine [cytosol] <=> L-arginine [cytosol] + Ornithine [extracellular space]
   Genes: ERR2230078.contigs.RAST.CDS.1005 or ERR2230078.contigs.RAST.CDS.346 or ERR2230078.contigs.RAST.CDS.542 or ERR2230078.contigs.RAST.CDS.4
   MetaNetX MNXR30738

118. Major Facilitator(MFS) TCDB:2.A.1.14.6
   Chloride [extracellular space] <=> Chloride [cytosol]
   Genes: ERR2230078.contigs.RAST.CDS.1786 or ERR2230078.contigs.RAST.CDS.1503 or ERR2230078.contigs.RAST.CDS.636
   MetaNetX MNXR1218

119. Copper transport via ABC system, EC 3.6.3.4
   ATP [cytosol] + Cu2+ [extracellular space] + H2O [cytosol] => ADP [cytosol] + Cu2+ [cytosol] + H+ [cytosol] + phosphate [cytosol]
   Genes: ERR2230078.contigs.RAST.CDS.1349 or ERR2230078.contigs.RAST.CDS.167 or ERR2230078.contigs.RAST.CDS.932
   MetaNetX MNXR19990

120. Copper export via ATPase, EC 3.6.3, 3.6.3.4
   ATP [cytosol] + Cu2+ [cytosol] + H2O [cytosol] => ADP [cytosol] + Cu2+ [extracellular space] + H+ [cytosol] + phosphate [cytosol]
   Genes: ERR2230078.contigs.RAST.CDS.167 or ERR2230078.contigs.RAST.CDS.1349 or ERR2230078.contigs.RAST.CDS.932
   MetaNetX MNXR19990

Genes: ERR2230078.contigs.RAST.CDS.1131, ERR2230078.contigs.RAST.CDS.1132, ERR2230078.contigs.RAST.CDS.1140, ERR2230078.contigs.RAST.CDS.1139, ERR2230078.contigs.RAST.CDS.1141, ERR2230078.contigs.RAST.CDS.828, ERR2230078.contigs.RAST.CDS.811, ERR2230078.contigs.RAST.CDS.827, ERR2230078.contigs.RAST.CDS.808, ERR2230078.contigs.RAST.CDS.824, ERR2230078.contigs.RAST.CDS.104, ERR2230078.contigs.RAST.CDS.1578, ERR2230078.contigs.RAST.CDS.1369, ERR2230078.contigs.RAST.CDS.1357, ERR2230078.contigs.RAST.CDS.205, ERR2230078.contigs.RAST.CDS.206, ERR2230078.contigs.RAST.CDS.207, ERR2230078.contigs.RAST.CDS.208, ERR2230078.contigs.RAST.CDS.1349, ERR2230078.contigs.RAST.CDS.167, ERR2230078.contigs.RAST.CDS.932, ERR2230078.contigs.RAST.CDS.1805, ERR2230078.contigs.RAST.CDS.1035, ERR2230078.contigs.RAST.CDS.1604, ERR2230078.contigs.RAST.CDS.1304, ERR2230078.contigs.RAST.CDS.620, ERR2230078.contigs.RAST.CDS.1130, ERR2230078.contigs.RAST.CDS.472, ERR2230078.contigs.RAST.CDS.939, ERR2230078.contigs.RAST.CDS.202, ERR2230078.contigs.RAST.CDS.1229, ERR2230078.contigs.RAST.CDS.1759, ERR2230078.contigs.RAST.CDS.898, ERR2230078.contigs.RAST.CDS.1310, ERR2230078.contigs.RAST.CDS.1309, ERR2230078.contigs.RAST.CDS.1311, ERR2230078.contigs.RAST.CDS.93, ERR2230078.contigs.RAST.CDS.1023, ERR2230078.contigs.RAST.CDS.1027, ERR2230078.contigs.RAST.CDS.1028, ERR2230078.contigs.RAST.CDS.1025, ERR2230078.contigs.RAST.CDS.1024, ERR2230078.contigs.RAST.CDS.1026, ERR2230078.contigs.RAST.CDS.622, ERR2230078.contigs.RAST.CDS.1839, ERR2230078.contigs.RAST.CDS.1843, ERR2230078.contigs.RAST.CDS.1845, ERR2230078.contigs.RAST.CDS.1837, ERR2230078.contigs.RAST.CDS.138, ERR2230078.contigs.RAST.CDS.349, ERR2230078.contigs.RAST.CDS.433, ERR2230078.contigs.RAST.CDS.467, ERR2230078.contigs.RAST.CDS.350, ERR2230078.contigs.RAST.CDS.432, ERR2230078.contigs.RAST.CDS.139, ERR2230078.contigs.RAST.CDS.141, ERR2230078.contigs.RAST.CDS.121, ERR2230078.contigs.RAST.CDS.431, ERR2230078.contigs.RAST.CDS.140, ERR2230078.contigs.RAST.CDS.180, ERR2230078.contigs.RAST.CDS.923, ERR2230078.contigs.RAST.CDS.323, ERR2230078.contigs.RAST.CDS.943, ERR2230078.contigs.RAST.CDS.174, ERR2230078.contigs.RAST.CDS.674, ERR2230078.contigs.RAST.CDS.882, ERR2230078.contigs.RAST.CDS.171, ERR2230078.contigs.RAST.CDS.671, ERR2230078.contigs.RAST.CDS.672, ERR2230078.contigs.RAST.CDS.172, ERR2230078.contigs.RAST.CDS.673, ERR2230078.contigs.RAST.CDS.173, ERR2230078.contigs.RAST.CDS.663, ERR2230078.contigs.RAST.CDS.1725, ERR2230078.contigs.RAST.CDS.1079, ERR2230078.contigs.RAST.CDS.915, ERR2230078.contigs.RAST.CDS.1086, ERR2230078.contigs.RAST.CDS.1800, ERR2230078.contigs.RAST.CDS.580, ERR2230078.contigs.RAST.CDS.1543, ERR2230078.contigs.RAST.CDS.1653, ERR2230078.contigs.RAST.CDS.1005, ERR2230078.contigs.RAST.CDS.346, ERR2230078.contigs.RAST.CDS.542, ERR2230078.contigs.RAST.CDS.4, ERR2230078.contigs.RAST.CDS.1786, ERR2230078.contigs.RAST.CDS.1503, ERR2230078.contigs.RAST.CDS.636

Subsystem: Transport, extracellular